Myo-inositol biosynthesis in Euroglyphus maynei

Class: Polyol metabolism. Proteins placed by automatic annotation (unreviewed entries).

Sub-pathway: myo-inositol from D-glucose 6-phosphate
Step 1 of 2: inositol-3-phosphate synthase (EC 5.5.1.4). Genes: BLA29_003916 (A0A1Y3BRV7)
  D-glucose 6-phosphate = 1D-myo-inositol 3-phosphate [RHEA:10716]
Step 2 of 2: inositol-phosphate phosphatase (EC 3.1.3.25). Genes: BLA29_001252 (A0A1Y3AWP5), BLA29_002893 (A0A1Y3AXF4), BLA29_007955 (A0A1Y3BDL2)
  a myo-inositol phosphate + H2O = myo-inositol + phosphate [RHEA:24056]
